Lipoprotein biosynthesis (signal peptide cleavage) in Nocardia yunnanensis

Class: Protein modification. Proteins placed by automatic annotation (unreviewed entries).

Other members. Genes: lspA (D7D52_19135, A0A386ZE22)
